Target: SPRYD7
Organism: Homo sapiens
Evidence: text mining, prediction, high-throughput screens or automatic expansion of pathway diagrams; not curated as such by hand
Identifier: Q5W111
Protein name: SPRY domain-containing protein 7

Text-mined or predicted regulation:
1. HIF1A (Hypoxia-inducible factor 1-alpha) regulates transcription of SPRYD7 [HTRIdb, PAZAR, DoRothEA confidence D; PMID 19828020]
2. Transcription factors without a cited paper, each regulates transcription of SPRYD7: CTCF [ARACNe-GTEx, ENCODE-proximal, PAZAR, DoRothEA confidence D]; E2F4, EGR1, ETS1, FOXP1, HNF4A, STAT1, TAL1, TFAP2C [PAZAR, DoRothEA confidence D]